A KEGG organism pathway
Organism: Candidatus Xiphinematobacter sp. Idaho Grape (Prokaryotes > Bacteria > Verrucomicrobiota > Xiphinematobacter)
The steps and any description are KEGG's general ones. This genome's genes are matched to them by orthology.

Reactions:
  NADP+ => NADPH. Isocitrate + NADP+ <=> 2-Oxoglutarate + CO2 + NADPH + H+ (R00267, EC 1.1.1.42). Catalysed by isocitrate dehydrogenase: icd (AMD24_00030).
  NADP+ => NADPH. 6-Phospho-D-gluconate + NADP+ <=> D-Ribulose 5-phosphate + CO2 + NADPH + H+ (R01528, EC 1.1.1.44). Catalysed by 6-phosphogluconate dehydrogenase: gndA (AMD24_00281).
  NADP+ => NADPH. beta-D-Glucose 6-phosphate + NADP+ <=> D-Glucono-1,5-lactone 6-phosphate + NADPH + H+ (R02736, EC 1.1.1.363, 1.1.1.49). Catalysed by glucose-6-phosphate 1-dehydrogenase: zwf (AMD24_00692).

Name of this pathway: Glutathione metabolism - Candidatus Xiphinematobacter sp. Idaho Grape
KEGG pathway xii00480
Class: Metabolism > Metabolism of other amino acids
